Pathway: O-Antigen nucleotide sugar biosynthesis - Francisella tularensis subsp. novicida U112
KEGG pathway ftn00541
Organism: Francisella tularensis subsp. novicida U112 (Prokaryotes > Bacteria > other Gammaproteobacteria > Francisella)
Genes are placed on KEGG's reference pathway by orthology. The organism may not use every step.
Class: Metabolism > Glycan biosynthesis and metabolism

CMP-KDO biosynthesis, ribulose-5P => CMP-KDO (module M00063, complete in this genome)
1) D-Ribulose 5-phosphate <=> D-Arabinose 5-phosphate. D-Arabinose 5-phosphate <=> D-Ribulose 5-phosphate (R01530, EC 5.3.1.13). Catalysed by arabinose-5-phosphate isomerase: kpsF (FTN_1222).
2) D-Arabinose 5-phosphate => 3-Deoxy-D-manno-octulosonate 8-phosphate. 3-Deoxy-D-manno-octulosonate 8-phosphate + Orthophosphate <=> Phosphoenolpyruvate + D-Arabinose 5-phosphate + H2O (R03254, EC 2.5.1.55). Catalysed by 2-dehydro-3-deoxyphosphooctonate aldolase (KDO 8-P synthase): kdsA (FTN_0611).
3) 3-Deoxy-D-manno-octulosonate 8-phosphate => 3-Deoxy-D-manno-octulosonate. 3-Deoxy-D-manno-octulosonate 8-phosphate + H2O <=> 3-Deoxy-D-manno-octulosonate + Orthophosphate (R03350, EC 3.1.3.45). Catalysed by 3-deoxy-D-manno-octulosonate 8-phosphate phosphatase (KDO 8-P phosphatase): yrbI (FTN_0905).
4) 3-Deoxy-D-manno-octulosonate => CMP-3-deoxy-D-manno-octulosonate. CTP + 3-Deoxy-D-manno-octulosonate <=> Diphosphate + CMP-3-deoxy-D-manno-octulosonate (R03351, EC 2.7.7.38). Catalysed by 3-deoxy-manno-octulosonate cytidylyltransferase (CMP-KDO synthetase): kdsB (FTN_0683).

UDP-GalNAcA biosynthesis, UDP-GlcNAc => UDP-GalNAcA (module M01036, complete in this genome)
1) UDP-N-acetyl-alpha-D-glucosamine => UDP-N-acetyl-2-amino-2-deoxy-D-glucuronate. UDP-N-acetyl-alpha-D-glucosamine + 2 NAD+ + H2O <=> UDP-N-acetyl-2-amino-2-deoxy-D-glucuronate + 2 NADH + 2 H+ (R00421, EC 1.1.1.136). Catalysed by UDP-N-acetyl-D-glucosamine/UDP-N-acetyl-D-galactosamine dehydrogenase: wbtE (FTN_1426).
2) UDP-N-acetyl-2-amino-2-deoxy-D-glucuronate <=> UDP-N-acetyl-D-galactosaminuronic acid (R08706, EC 5.1.3.45). Catalysed by UDP-N-acetylglucosamine/UDP-N-acetyl-alpha-D-glucosaminouronate 4-epimerase: wbtF (FTN_1425).
3) From the substrate of step 1: UDP-N-acetyl-alpha-D-glucosamine <=> UDP-N-acetyl-D-galactosamine (R00418, EC 5.1.3.7). Catalysed by UDP-N-acetylglucosamine/UDP-N-acetyl-alpha-D-glucosaminouronate 4-epimerase: wbtF.
4) UDP-N-acetyl-D-galactosamine => UDP-N-acetyl-D-galactosaminuronic acid. UDP-N-acetyl-D-galactosamine + 2 NAD+ + H2O <=> UDP-N-acetyl-D-galactosaminuronic acid + 2 NADH + 2 H+ (R06894, EC 1.1.1.-). Catalysed by UDP-N-acetyl-D-glucosamine/UDP-N-acetyl-D-galactosamine dehydrogenase: wbtE.

Further reactions
  UDP-N-acetyl-alpha-D-glucosamine => UDP-2-acetamido-4-dehydro-2,6-dideoxyglucose. UDP-N-acetyl-alpha-D-glucosamine <=> UDP-2-acetamido-4-dehydro-2,6-dideoxyglucose + H2O (R10266, EC 4.2.1.135). Catalysed by UDP-N-acetylglucosamine 4,6-dehydratase: wbtA (FTN_1431).
  Sedoheptulose 7-phosphate <=> D-glycero-beta-D-manno-Heptose 7-phosphate (R05645, EC 5.3.1.28). Catalysed by D-sedoheptulose 7-phosphate isomerase: FTN_0104.
  Sedoheptulose 7-phosphate <=> D-glycero-alpha-D-manno-Heptose 7-phosphate (R09769, EC 5.3.1.28). Catalysed by D-sedoheptulose 7-phosphate isomerase: FTN_0104.
  D-Mannose 1-phosphate <=> GDP-mannose. GTP + D-Mannose 1-phosphate <=> Diphosphate + GDP-mannose (R00885, EC 2.7.7.13). Catalysed by mannose-1-phosphate guanylyltransferase: manC (FTN_1418).
  D-Glucose 1-phosphate <=> UDP-glucose. UTP + D-Glucose 1-phosphate <=> Diphosphate + UDP-glucose (R00289, EC 2.7.7.9). Catalysed by UTP--glucose-1-phosphate uridylyltransferase: galU (FTN_0729).
  N-Acetyl-alpha-D-glucosamine 1-phosphate => UDP-N-acetyl-alpha-D-glucosamine. UTP + N-Acetyl-alpha-D-glucosamine 1-phosphate <=> Diphosphate + UDP-N-acetyl-alpha-D-glucosamine (R00416, EC 2.7.7.23). Catalysed by bifunctional UDP-N-acetylglucosamine pyrophosphorylase / glucosamine-1-phosphate N-acetyltransferase: glmU (FTN_0484).

Modules complete in this genome
  CMP-KDO biosynthesis, ribulose-5P => CMP-KDO (M00063)
  UDP-GalNAcA biosynthesis, UDP-GlcNAc => UDP-GalNAcA (M01036)
